EMBL GEMs Paucisalibacillus globulus DSM 18846: Transport, extracellular
Organism: Paucisalibacillus globulus DSM 18846
47 reactions and 32 genes.
The model file names no subsystems; reactions are grouped by the subsystem or pathway that their identifiers have in BiGG, VMH, KEGG or MetaCyc, so a group may be only a fragment of its pathway.

- 4-Aminobutanoate [extracellular space] + H+ [extracellular space] <=> 4-Aminobutanoate [cytosol] + H+ [cytosol]. 4 aminobutyrate reversible transport in via proton symport, no gene assigned.
- Acetoacetate [extracellular space] + H+ [extracellular space] <=> Acetoacetate [cytosol] + H+ [cytosol]. Acetoacetate transport via proton symport, encoded by WP_026907240.1.
- Acetaldehyde [extracellular space] <=> Acetaldehyde [cytosol]. Acetaldehyde reversible transport, spontaneous (no gene).
- L-Alanine [extracellular space] + H+ [extracellular space] <=> L-Alanine [cytosol] + H+ [cytosol]. L alanine reversible transport via proton symport, encoded by WP_026907795.1 or WP_026908210.1.
- L-Alanine [extracellular space] + Sodium [extracellular space] => L-Alanine [cytosol] + Sodium [cytosol]. Alanine-Sodium symporter, encoded by WP_026908210.1.
- D Arabinose [extracellular space] <=> D Arabinose [cytosol]. D arabinose reversible transport, no gene assigned.
- L-Arginine [extracellular space] + H+ [extracellular space] => L-Arginine [cytosol] + H+ [cytosol]. L arganine reversible transport via proton symport, encoded by WP_026908285.1.
- Butyrate (n-C4:0) [extracellular space] + H+ [extracellular space] <=> Butyrate (n-C4:0) [cytosol] + H+ [cytosol]. Butyrate transport via proton symport, reversible, encoded by WP_026907240.1.
- 1,5-Diaminopentane [cytosol] + H+ [extracellular space] + L-Lysine [extracellular space] => H+ [cytosol] + L-Lysine [cytosol] + 1,5-Diaminopentane [extracellular space]. Lysine/Cadaverine antiporter, no gene assigned.
- CO2 [extracellular space] <=> CO2 [cytosol]. CO2 transporter via diffusion, spontaneous (no gene).
- Cytidine [extracellular space] + Sodium [extracellular space] => Cytidine [cytosol] + Sodium [cytosol]. Cytidine transport in via sodium symport, encoded by WP_026905606.1.
- Deoxyadenosine [extracellular space] + H+ [extracellular space] => Deoxyadenosine [cytosol] + H+ [cytosol]. Deoxyadenosine transport in via proton symport, encoded by WP_026905606.1.
- Deoxycytidine [extracellular space] + H+ [extracellular space] => Deoxycytidine [cytosol] + H+ [cytosol]. Deoxycytidine transport in via proton symport, encoded by WP_026905606.1.
- ATP [cytosol] + H2O [cytosol] + Deoxyribose [extracellular space] => ADP [cytosol] + H+ [cytosol] + Phosphate [cytosol] + Deoxyribose [cytosol]. Deoxyribose transport via ABC system, no gene assigned.
- Deoxyuridine [extracellular space] + H+ [extracellular space] => Deoxyuridine [cytosol] + H+ [cytosol]. Deoxyuridine transport in via proton symport, encoded by WP_026905606.1.
- Ethanolamine [extracellular space] <=> Ethanolamine [cytosol]. Ethanolamine transport via diffusion  extracellular, no gene assigned.
- D-Glucose [extracellular space] + H+ [extracellular space] => D-Glucose [cytosol] + H+ [cytosol]. D-glucose transport in via proton symport, encoded by WP_084288077.1.
- Glycerol [cytosol] <=> Glycerol [extracellular space]. Glycerol transport via channel, encoded by WP_026909260.1.
- Glycine [extracellular space] + H+ [extracellular space] <=> Glycine [cytosol] + H+ [cytosol]. Glycine reversible transport via proton symport, encoded by WP_026908210.1.
- Guanine [extracellular space] + H+ [extracellular space] => Guanine [cytosol] + H+ [cytosol]. Guanine reversible transport via proton symport, encoded by WP_026906079.1 or WP_026908061.1.
- H2O [extracellular space] <=> H2O [cytosol]. H2O transport via diffusion, spontaneous (no gene).
- Hydrogen sulfide [extracellular space] <=> Hydrogen sulfide [cytosol]. H2St, spontaneous (no gene).
- H+ [extracellular space] + Hypoxanthine [extracellular space] => H+ [cytosol] + Hypoxanthine [cytosol]. Hypoxanthine reversible transport via proton symport, encoded by WP_026906079.1 or WP_026908061.1.
- H+ [extracellular space] + Potassium [extracellular space] => H+ [cytosol] + Potassium [cytosol]. Potassium reversible transport  via proton symport, encoded by WP_026905966.1 or WP_026906578.1 or (WP_026905966.1 and WP_036687843.1).
- Sodium [cytosol] + H+ [extracellular space] => H+ [cytosol] + Sodium [extracellular space]. Sodium proton antiporter  HNA is 11, encoded by WP_026906262.1 or WP_026906264.1 or WP_026907135.1 or WP_026907540.1 or WP_026907786.1 or WP_026909054.1 or WP_026909056.1 or WP_026909059.1 or WP_036689471.1.
- 2 Sodium [cytosol] + 3 H+ [extracellular space] => 3 H+ [cytosol] + 2 Sodium [extracellular space]. Sodium proton antiporter (H:NA is 1.5), encoded by WP_026908219.1.
- Nicotinamide [extracellular space] => Nicotinamide [cytosol]. Nicotinamide acid uptake, no gene assigned.
- Ammonium [extracellular space] <=> Ammonium [cytosol]. Ammonia reversible transport, spontaneous (no gene).
- Nitric oxide [extracellular space] <=> Nitric oxide [cytosol]. NO transport (diffusion), no gene assigned.
- O2 [extracellular space] <=> O2 [cytosol]. O2 transport  diffusion, spontaneous (no gene).
- Ornithine [extracellular space] <=> Ornithine [cytosol]. Ornithine transport via diffusion, no gene assigned.
- H+ [extracellular space] + Phosphate [extracellular space] <=> H+ [cytosol] + Phosphate [cytosol]. Phosphate reversible transport via symport, encoded by WP_026905735.1.
- H+ [extracellular space] + (R)-Pantothenate [extracellular space] <=> H+ [cytosol] + (R)-Pantothenate [cytosol]. Pantothenate reversible transport via proton symport, encoded by WP_026909086.1.
- Sodium [extracellular space] + (R)-Pantothenate [extracellular space] <=> Sodium [cytosol] + (R)-Pantothenate [cytosol]. Pantothenate sodium symporter, encoded by WP_026908681.1.
- H+ [extracellular space] + L-Proline [extracellular space] <=> H+ [cytosol] + L-Proline [cytosol]. L proline reversible transport via proton symport, encoded by WP_026908207.1 or WP_036689038.1.
- Sodium [extracellular space] + L-Proline [extracellular space] => Sodium [cytosol] + L-Proline [cytosol]. Na+/Proline-L symporter, encoded by WP_026906809.1.
- H+ [extracellular space] + Putrescine [extracellular space] => H+ [cytosol] + Putrescine [cytosol]. Putrescine transport in via proton symport, reversible, no gene assigned.
- Sodium [extracellular space] + L-Serine [extracellular space] => Sodium [cytosol] + L-Serine [cytosol]. L-serine via sodium symport, encoded by WP_026908020.1.
- 2 Sodium [extracellular space] + Sulfate [extracellular space] => 2 Sodium [cytosol] + Sulfate [cytosol]. SO4t4 2, encoded by WP_026907094.1.
- Spermidine [cytosol] + H+ [extracellular space] => H+ [cytosol] + Spermidine [extracellular space]. Spermidine transport out via proton antiport, encoded by WP_026908082.1.
- H+ [extracellular space] + Succinate [extracellular space] <=> H+ [cytosol] + Succinate [cytosol]. Succinate transport via proton symport, encoded by WP_026909275.1.
- Sodium [extracellular space] + Thymidine [extracellular space] => Sodium [cytosol] + Thymidine [cytosol]. Thymidine transport in via sodium symport, encoded by WP_026905606.1.
- H+ [extracellular space] + Thiamin [extracellular space] => H+ [cytosol] + Thiamin [cytosol]. Thiamine transport in via proton symport, no gene assigned.
- Sodium [extracellular space] + L-Threonine [extracellular space] => Sodium [cytosol] + L-Threonine [cytosol]. L-threonine  via sodium symport, encoded by WP_026908020.1.
- Urea [extracellular space] <=> Urea [cytosol]. Urea transport via facilitate diffusion, no gene assigned.
- H+ [extracellular space] + Uridine [extracellular space] => H+ [cytosol] + Uridine [cytosol]. Uridine transport in via proton symport, encoded by WP_026905606.1.
- Sodium [extracellular space] + Uridine [extracellular space] => Sodium [cytosol] + Uridine [cytosol]. Uridine transport in via sodium symport, encoded by WP_026905606.1.